Organism: Physcomitrium patens
Source: MapMan bin assignment (PLAZA 5.0)

Lysine acetyltransferase (1):
LOC112288166

MapMan bin: Photosynthesis > photophosphorylation > photosystem II > photosynthetic acclimation > regulatory acetylation
Identifier: 1.1.1.5.2
Parent bin: Photosynthesis > photophosphorylation > photosystem II > photosynthetic acclimation
Child terms with annotated genes: Photosynthesis > photophosphorylation > photosystem II > photosynthetic acclimation > regulatory acetylation > lysine acetyltransferase (NSI) (1)
